Organism: Triticum dicoccoides

Inferred computationally, by protein orthology, from the curated rice pathway; names of forms and residue numbers follow that pathway's proteins.

Steps in order:

1. acetolactate synthase
Equation: 2 PYR -> 2-acetolactate + CO2
Compartment: cytosol
Enzyme or catalyst: acetolactate synthase, acetolactate synthase activity (EC 2.2.1.6)
Where:
  PYR = pyruvate
  2-acetolactate = (2S)-2-hydroxy-2-methyl-3-oxobutanoic acid
  acetolactate synthase = any of Homologues of ACT domain containing protein (LOC_OS11G14950.1), Homologues of ACT domain containing protein (LOC_OS02G39570.1), Homologues of thiamine pyrophosphate enzyme (LOC_OS02G30630.1), Homologues of MYB family transcription factor (LOC_OS02G34630.1), Homologues of Indole-3-pyruvic acid decarboxylase (LOC_OS07G49250.1), Homologues of CBS domain containing membrane protein (LOC_OS03G52690.1), Homologues of tartronate-semialdehyde synthase, Homologues of Indole-3-pyruvic acid decarboxylase (LOC_OS03G18220.1)
  Homologues of ACT domain containing protein (LOC_OS11G14950.1) = any of TRIDC4BG013400, TRIDC4AG036360, TRIDC6BG050120
  Homologues of ACT domain containing protein (LOC_OS02G39570.1) = any of TRIDC6AG033810, TRIDC6BG040330
  Homologues of thiamine pyrophosphate enzyme (LOC_OS02G30630.1) = any of TRIDC6BG051840, TRIDC6AG043980
  Homologues of MYB family transcription factor (LOC_OS02G34630.1) = any of TRIDC6AG052040, LOC119329491, TRIDC6BG060640, TRIDC7BG024680
  Homologues of Indole-3-pyruvic acid decarboxylase (LOC_OS07G49250.1) = any of LOC119367123, TRIDC2BG084540, TRIDC2BG011940, LOC119367187, LOC119367204, LOC119358890, LOC119358891
  Homologues of CBS domain containing membrane protein (LOC_OS03G52690.1) = any of TRIDC4BG010410, LOC119286736
  Homologues of tartronate-semialdehyde synthase = any of TRIDC3AG012480, TRIDC3BG016740, TRIDC3BG016790
  Homologues of Indole-3-pyruvic acid decarboxylase (LOC_OS03G18220.1) = any of TRIDC4BG033660, LOC119285408
Followed by: step 2

2. ketol-acid reductoisomerase
Equation: 2-acetolactate + NADPH + H+ -> 2,3-dihydroxy-isovalerate + NADP+
Compartment: cytosol
Enzyme or catalyst: Homologues of ketol-acid reductoisomerase (LOC_OS05G49800.1), ketol-acid reductoisomerase activity (EC 1.1.1.86)
Where:
  2,3-dihydroxy-isovalerate = (R)-2,3-dihydroxy-3-methylbutanoic acid
  Homologues of ketol-acid reductoisomerase (LOC_OS05G49800.1) = any of LOC119349654, LOC119293025
Followed by: step 3

3. dihydroxy-acid dehydratase
Equation: 2,3-dihydroxy-isovalerate -> H2O + KIV
Compartment: cytosol
Enzyme or catalyst: Homologues of dihydroxy-acid dehydratase (LOC_OS08G44530.1), dihydroxy-acid dehydratase activity (EC 4.2.1.9)
Where:
  KIV = 3-methyl-2-oxobutanoate
  Homologues of dihydroxy-acid dehydratase (LOC_OS08G44530.1) = any of TRIDC7BG029240, TRIDC7AG037140
Followed by: step 4
Leads on, in another pathway, to: 2-isopropylmalate synthase; Branched-chain amino acid aminotransferase

4. branched-chain amino acid aminotransferase - reverse
Equation: L-Glu + KIV -> L-Val + 2OG
Compartment: cytosol
Where:
  L-Glu = L-glutamate(1-)
  L-Val = L-valine zwitterion
  2OG = 2-oxoglutarate(2-)

Participating genes (29): LOC119285408, LOC119286736, LOC119293025, LOC119329491, LOC119349654, LOC119358890, LOC119358891, LOC119367123, LOC119367187, LOC119367204, TRIDC2BG011940, TRIDC2BG084540, TRIDC3AG012480, TRIDC3BG016740, TRIDC3BG016790, TRIDC4AG036360, TRIDC4BG010410, TRIDC4BG013400, TRIDC4BG033660, TRIDC6AG033810, TRIDC6AG043980, TRIDC6AG052040, TRIDC6BG040330, TRIDC6BG050120, TRIDC6BG051840, TRIDC6BG060640, TRIDC7AG037140, TRIDC7BG024680, TRIDC7BG029240

Pathway: Valine biosynthesis
Plant Reactome R-TDI-1119600; GO: L-valine biosynthetic process (GO:0009099)

Parent pathway: Amino acid biosynthesis